# Selenocompound metabolism - Sphingorhabdus lutea
KEGG pathway sphl00450
Organism: Sphingorhabdus lutea (Prokaryotes > Bacteria > Alphaproteobacteria > Sphingorhabdus)
Projected from a reference pathway through KEGG orthologs, so not all of it need apply to this organism.
Class: Metabolism > Metabolism of other amino acids

Reactions
* L-Selenocysteine => L-Alanine + Hydrogen selenide. L-Selenocysteine + Reduced acceptor <=> Hydrogen selenide + L-Alanine + Acceptor (R03599, EC 4.4.1.16). Catalysed by cysteine desulfurase / selenocysteine lyase: LPB140_02065.
* Selenate => Adenylyl selenate. ATP + Selenate <=> Diphosphate + Adenylyl selenate (R04929, EC 2.7.7.4). Catalysed by bifunctional enzyme CysN/CysC: LPB140_09330; sulfate adenylyltransferase subunit 2: LPB140_09325.
* L-Selenocystathionine => Selenohomocysteine. L-Selenocystathionine + H2O <=> Selenohomocysteine + Ammonia + Pyruvate (R04941, EC 4.4.1.13). Catalysed by cysteine-S-conjugate beta-lyase: LPB140_00660.
* Selenohomocysteine => L-Selenomethionine. Selenohomocysteine + 5-Methyltetrahydropteroyltri-L-glutamate <=> L-Selenomethionine + Tetrahydropteroyltri-L-glutamate (R09365, EC 2.1.1.13). Catalysed by 5-methyltetrahydrofolate--homocysteine methyltransferase: LPB140_02580, LPB140_02585.
* L-Selenomethionine => Methaneselenol. L-Selenomethionine + H2O <=> Methaneselenol + Ammonia + 2-Oxobutanoate (R04770, EC 4.4.1.11). Catalysed by methionine-gamma-lyase: LPB140_06005.
* L-Selenomethionine => Selenomethionyl-tRNA(Met). ATP + L-Selenomethionine + tRNA(Met) <=> AMP + Diphosphate + Selenomethionyl-tRNA(Met) (R04773, EC 6.1.1.10). Catalysed by methionyl-tRNA synthetase: LPB140_07755.
* Selenite => Hydrogen selenide. Hydrogen selenide + 3 NADP+ + 3 H2O <=> Selenite + 3 NADPH + 5 H+ (R03596, EC 1.8.1.9). Catalysed by thioredoxin reductase (NADPH): LPB140_05120.
* Methylselenic acid => Methaneselenol. 2 NADPH + 2 H+ + Methylselenic acid <=> 2 NADP+ + 2 H2O + Methaneselenol (R09372, EC 1.8.1.9). Catalysed by thioredoxin reductase (NADPH): LPB140_05120.
